Organism: Micromonospora orduensis. Proteins placed by automatic annotation (unreviewed entries).

Sub-pathway: dUMP from dCTP
Step 1 of 1: dCTP deaminase (dUMP-forming) (EC 3.5.4.30). Genes: dcd (FHG89_06295, A0A5C4QX46)
  dCTP + 2 H2O = dUMP + NH4(+) + diphosphate [RHEA:19205]

Sub-pathway: dUMP from dCTP (dUTP route)
Step 2 of 2: dUTP diphosphatase (EC 3.6.1.23). Genes: dut (FHG89_21425, A0A5C4QL07)
  dUTP + H2O = dUMP + diphosphate + H(+) [RHEA:10248]

Pathway: dUMP biosynthesis (pyrimidine metabolism) in Micromonospora orduensis.
